IMP biosynthesis via de novo pathway in Hydrococcus rivularis NIES-593

Class: Purine metabolism. Proteins placed by automatic annotation (unreviewed entries).

Sub-pathway: IMP from 5-formamido-1-(5-phospho-D-ribosyl)imidazole-4-carboxamide
Step 1 of 1: IMP cyclohydrolase (EC 3.5.4.10); phosphoribosylaminoimidazolecarboxamide formyltransferase (EC 2.1.2.3). Genes: purH (NIES593_08540, A0A1U7HKS1)
  IMP + H2O = 5-formamido-1-(5-phospho-D-ribosyl)imidazole-4-carboxamide [RHEA:18445]
  (6R)-10-formyltetrahydrofolate + 5-amino-1-(5-phospho-beta-D-ribosyl)imidazole-4-carboxamide = 5-formamido-1-(5-phospho-D-ribosyl)imidazole-4-carboxamide + (6S)-5,6,7,8-tetrahydrofolate [RHEA:22192]

Sub-pathway: N(1)-(5-phospho-D-ribosyl)glycinamide from 5-phospho-alpha-D-ribose 1-diphosphate
Step 1 of 2: amidophosphoribosyltransferase (EC 2.4.2.14). Genes: purF (NIES593_18900, A0A1U7HA24)
  5-phospho-beta-D-ribosylamine + L-glutamate + diphosphate = 5-phospho-alpha-D-ribose 1-diphosphate + L-glutamine + H2O [RHEA:14905]
Step 2 of 2: phosphoribosylamine--glycine ligase (EC 6.3.4.13). Genes: purD (NIES593_16835, A0A1U7HBW2)
  5-phospho-beta-D-ribosylamine + glycine + ATP = N(1)-(5-phospho-beta-D-ribosyl)glycinamide + ADP + phosphate + H(+) [RHEA:17453]

Sub-pathway: N(2)-formyl-N(1)-(5-phospho-D-ribosyl)glycinamide from N(1)-(5-phospho-D-ribosyl)glycinamide (10-formyl THF route)
Step 1 of 1: phosphoribosylglycinamide formyltransferase 1 (EC 2.1.2.2). Genes: purN (NIES593_05130, A0A1U7HNL0)
  N(1)-(5-phospho-beta-D-ribosyl)glycinamide + (6R)-10-formyltetrahydrofolate = N(2)-formyl-N(1)-(5-phospho-beta-D-ribosyl)glycinamide + (6S)-5,6,7,8-tetrahydrofolate + H(+) [RHEA:15053]

Sub-pathway: 5-amino-1-(5-phospho-D-ribosyl)imidazole from N(2)-formyl-N(1)-(5-phospho-D-ribosyl)glycinamide
Step 1 of 2: phosphoribosylformylglycinamidine synthase (EC 6.3.5.3). Genes: purL (NIES593_18895, A0A1U7HA39), purS (NIES593_09595, A0A1U7HIU1)
  N(2)-formyl-N(1)-(5-phospho-beta-D-ribosyl)glycinamide + L-glutamine + ATP + H2O = 2-formamido-N(1)-(5-O-phospho-beta-D-ribosyl)acetamidine + L-glutamate + ADP + phosphate + H(+) [RHEA:17129]
Step 1 of 2: phosphoribosylformylglycinamidine synthase (EC 6.3.5.3); glutaminase (EC 3.5.1.2). Genes: purQ (NIES593_09590, A0A1U7HIQ4)
  N(2)-formyl-N(1)-(5-phospho-beta-D-ribosyl)glycinamide + L-glutamine + ATP + H2O = 2-formamido-N(1)-(5-O-phospho-beta-D-ribosyl)acetamidine + L-glutamate + ADP + phosphate + H(+) [RHEA:17129]
  L-glutamine + H2O = L-glutamate + NH4(+) [RHEA:15889]
Step 2 of 2: phosphoribosylformylglycinamidine cyclo-ligase (EC 6.3.3.1). Genes: purM (NIES593_02520, A0A1U7HR05)
  2-formamido-N(1)-(5-O-phospho-beta-D-ribosyl)acetamidine + ATP = 5-amino-1-(5-phospho-beta-D-ribosyl)imidazole + ADP + phosphate + H(+) [RHEA:23032]

Sub-pathway: 5-amino-1-(5-phospho-D-ribosyl)imidazole-4-carboxylate from 5-amino-1-(5-phospho-D-ribosyl)imidazole (N5-CAIR route)
Step 1 of 2: 5-(carboxyamino)imidazole ribonucleotide synthase (EC 6.3.4.18). Genes: purK (NIES593_13870, A0A1U7HEM5)
  5-amino-1-(5-phospho-beta-D-ribosyl)imidazole + hydrogencarbonate + ATP = 5-carboxyamino-1-(5-phospho-D-ribosyl)imidazole + ADP + phosphate + 2 H(+) [RHEA:19317]
Step 2 of 2: 5-(carboxyamino)imidazole ribonucleotide mutase (EC 5.4.99.18). Genes: purE (NIES593_06040, A0A1U7HMH6)
  5-carboxyamino-1-(5-phospho-D-ribosyl)imidazole + H(+) = 5-amino-1-(5-phospho-D-ribosyl)imidazole-4-carboxylate [RHEA:13193]

Sub-pathway: 5-amino-1-(5-phospho-D-ribosyl)imidazole-4-carboxamide from 5-amino-1-(5-phospho-D-ribosyl)imidazole-4-carboxylate
Step 1 of 2: phosphoribosylaminoimidazolesuccinocarboxamide synthase (EC 6.3.2.6). Genes: purC (NIES593_15560, A0A1U7HCT3)
  5-amino-1-(5-phospho-D-ribosyl)imidazole-4-carboxylate + L-aspartate + ATP = (2S)-2-[5-amino-1-(5-phospho-beta-D-ribosyl)imidazole-4-carboxamido]succinate + ADP + phosphate + 2 H(+) [RHEA:22628]
Step 2 of 2: adenylosuccinate lyase (EC 4.3.2.2). Genes: NIES593_04415 (A0A1U7HQ94)
  N(6)-(1,2-dicarboxyethyl)-AMP = fumarate + AMP [RHEA:16853]
  (2S)-2-[5-amino-1-(5-phospho-beta-D-ribosyl)imidazole-4-carboxamido]succinate = 5-amino-1-(5-phospho-beta-D-ribosyl)imidazole-4-carboxamide + fumarate [RHEA:23920]
